# Vang10g06180 targets

Organism: Vigna angularis
Source: PlantRegMap
Method: promoter scan with the factor's binding motif, no further support

Genes with the motif in their promoter (875):
Vang09g05320, Vang0052ss00140, Vang03g02400, Vang0021ss00160, Vang01g18670, Vang0022ss03450, Vang03g14210, Vang0057ss00330, Vang07g07010, Vang03g10010, Vang0002ss00370, Vang0145s00150, Vang0453s00170, Vang0090s00070, Vang06g09890, Vang07g01260, Vang11g18540, Vang08g03860, Vang0017s00410, Vang07g07780, Vang07g07030, Vang0189s00180, Vang10g00410, Vang06g13180, Vang04g09250,
Vang0217s00050, Vang03g09160, Vang06g15430, Vang04g06760, Vang0022ss02010, Vang0268s00270, Vang11g06300, Vang02g08740, Vang06g14360, Vang03g02750, Vang05g08160, Vang0543s00040, Vang0039ss00440, Vang0308s00270, Vang06g04670, Vang02g10290, Vang1148s00010, Vang0064ss00260, Vang04g08760, Vang02g10260, Vang09g01830, Vang0654s00070, Vang02g10840, Vang0134s00570, Vang05g05040,
Vang0248s00080, Vang05g10270, Vang09g08410, Vang0076s00320, Vang0159s00040, Vang04g14380, Vang0039ss01110, Vang01g00660, Vang0731s00040, Vang0304s00250, Vang09g03640, Vang08g05750, Vang0349s00150, Vang06g08840, Vang07g02790, Vang01g08560, Vang11g16480, Vang11g14640, Vang0002ss01850, Vang0189s00090, Vang03g02440, Vang06g13340, Vang08g02350, Vang01g14650, Vang01g03270,
Vang0010ss02030, Vang0076s00040, Vang0021ss00760, Vang01g03090, Vang0076s00600, Vang0453s00160, Vang11g05010, Vang0010ss01270, Vang11g17310, Vang03g13450, Vang03g05390, Vang2092s00010, Vang11g03340, Vang06g06140, Vang10g05430, Vang11g10720, Vang0063ss00840, Vang05g06710, Vang0017s00540, Vang06g23670, Vang09g01470, Vang0697s00070, Vang01g09200, Vang02g05020, Vang02g10770,
Vang0197s00140, Vang06g17100, Vang01g07690, Vang02g05470, Vang0250s00080, Vang0021ss02540, Vang03g06930, Vang04g16290, Vang04g13110, Vang06g04780, Vang0022ss02090, Vang05g06630, Vang01g03940, Vang03g11140, Vang1049s00010, Vang11g02390, Vang04g05770, Vang02g04720, Vang0022ss01840, Vang11g09740, Vang0013ss00590, Vang0087s00440, Vang0614s00010, Vang01g05700, Vang04g14990,
Vang1427s00020, Vang0134s00100, Vang0017s00520, Vang0064ss00280, Vang03g16490, Vang07g03810, Vang0309s00190, Vang0022ss04660, Vang10g07280, Vang0346s00060, Vang06g25180, Vang0705s00070, Vang09g05050, Vang04g09270, Vang10g02260, Vang0864s00040, Vang03g15540, Vang07g03560, Vang08g01390, Vang01g18690, Vang03g09240, Vang0228s00050, Vang04g02750, Vang0045ss01050, Vang02g02630,
Vang05g06980, Vang02g09550, Vang0033ss01390, Vang05g05820, Vang11g03240, Vang11g04140, Vang01g06070, Vang11g03390, Vang0987s00050, Vang0393s00100, Vang0064ss00510, Vang06g22110, Vang11g00220, Vang0538s00080, Vang05g04640, Vang04g12930, Vang01g17620, Vang07g00670, Vang02g15410, Vang09g06350, Vang07g02470, Vang06g13080, Vang0057ss00410, Vang0588s00010, Vang06g13950,
Vang0038s00130, Vang0871s00010, Vang0110s00380, Vang0330s00080, Vang05g05090, Vang05g00120, Vang11g01380, Vang01g13100, Vang11g13140, Vang03g14320, Vang0870s00050, Vang0236s00150, Vang0449s00050, Vang0071ss00250, Vang0197s00080, Vang0627s00070, Vang0156s00590, Vang0134s00390, Vang07g00360, Vang0857s00080, Vang03g00740, Vang0005s00060, Vang11g04990, Vang03g07620, Vang0796s00010,
Vang0949s00040, Vang0062ss00260, Vang04g06310, Vang10g04340, Vang01g08710, Vang0017s01060, Vang0022ss01750, Vang0203s00300, Vang02g01420, Vang05g09410, Vang04g08950, Vang0182s00010, Vang03g00250, Vang0216s00260, Vang11g02320, Vang0189s00260, Vang01g14630, Vang01g15210, Vang01g12480, Vang0033ss00210, Vang06g13780, Vang0286s00070, Vang05g00520, Vang0800s00020, Vang08g06610,
Vang11g09130, Vang0172s00560, Vang06g08150, Vang0216s00460, Vang0022ss03000, Vang02g13440, Vang0041ss00510, Vang05g02100, Vang04g08190, Vang0276s00280, Vang1093s00010, Vang09g01210, Vang08g01400, Vang0045ss01400, Vang0439s00060, Vang03g05740, Vang03g13330, Vang06g18090, Vang10g02430, Vang06g14950, Vang06g22810, Vang01g09420, Vang11g14900, Vang0069ss01900, Vang11g12030,
Vang0026ss00260, Vang0010ss02360, Vang06g03600, Vang04g13330, Vang01g15870, Vang0065ss00170, Vang0058ss00070, Vang0057s00520, Vang09g06990, Vang0039ss01850, Vang04g08120, Vang0268s00130, Vang0250s00160, Vang04g04650, Vang03g06010, Vang0045ss01510, Vang08g02270, Vang0004ss00930, Vang0021ss01100, Vang07g08170, Vang0021ss02760, Vang04g11550, Vang0189s00190, Vang0143s00190, Vang11g18050,
Vang0162s00090, Vang05g04630, Vang01g17500, Vang0069ss00630, Vang03g09010, Vang08g02500, Vang06g11730, Vang0069ss00750, Vang11g14140, Vang04g11250, Vang09g00780, Vang0308s00190, Vang0021ss02100, Vang0934s00030, Vang0071ss00150, Vang09g05100, Vang06g15770, Vang0064ss00070, Vang1233s00010, Vang01g04980, Vang06g20980, Vang05g03510, Vang0236s00200, Vang0022ss02720, Vang0027ss00780,
Vang07g00540, Vang09g05330, Vang08g01000, Vang06g14690, Vang02g14640, Vang0070s00630, Vang02g11230, Vang01g07540, Vang0022ss02520, Vang3074s00010, Vang0021ss00170, Vang01g11940, Vang0010ss01320, Vang04g05950, Vang04g03460, Vang01g15070, Vang11g15520, Vang0041ss00280, Vang11g03110, Vang0029ss00240, Vang0172s00090, Vang0022ss03280, Vang09g09100, Vang0041ss00570, Vang0032ss01460,
Vang02g04440, Vang0022ss02050, Vang05g06440, Vang06g07060, Vang07g06050, Vang08g06700, Vang0751s00040, Vang06g19630, Vang0045ss01610, Vang1155s00020, Vang02g11360, Vang02g13580, Vang02g04240, Vang0380s00170, Vang10g01380, Vang0255s00040, Vang01g06770, Vang04g04770, Vang0340s00130, Vang0121s00720, Vang05g07420, Vang03g02680, Vang02g15300, Vang0002ss00920, Vang02g03830,
Vang05g02220, Vang0029ss00060, Vang11g13860, Vang0069ss00930, Vang06g00910, Vang0544s00050, Vang03g06090, Vang02g13870, Vang02g02940, Vang0300s00220, Vang0312s00090, Vang0173s00150, Vang02g05130, Vang01g03660, Vang05g04880, Vang01g18680, Vang07g06890, Vang0300s00100, Vang0262s00110, Vang0145s00480, Vang01g11170, Vang0300s00250, Vang02g15770, Vang05g03190, Vang11g03790,
Vang0254s00240, Vang0159s00130, Vang0057ss00750, Vang02g01400, Vang02g05770, Vang03g07000, Vang06g23340, Vang0189s00130, Vang03g08190, Vang0182s00240, Vang06g22150, Vang0013ss00170, Vang06g02430, Vang04g10260, Vang11g09380, Vang0057ss00170, Vang07g03670, Vang0029ss00830, Vang0062ss00750, Vang0070s00220, Vang11g16790, Vang11g05940, Vang06g08990, Vang0654s00010, Vang11g08380,
Vang0733s00080, Vang03g16820, Vang0699s00020, Vang0010ss03020, Vang10g04470, Vang0071ss00540, Vang01g12060, Vang0654s00120, Vang0254s00280, Vang0376s00010, Vang0045ss01360, Vang0022ss03260, Vang2039s00010, Vang06g25490, Vang03g06310, Vang02g11610, Vang06g13770, Vang09g05700, Vang0057ss01120, Vang01g18620, Vang06g00640, Vang0053ss00090, Vang01g02840, Vang02g01890, Vang03g16590,
Vang06g07100, Vang0236s00040, Vang0164s00160, Vang05g00180, Vang06g08680, Vang0204s00040, Vang0198s00220, Vang01g08660, Vang0346s00130, Vang02g03620, Vang0033ss01520, Vang0032ss01160, Vang0312s00050, Vang0620s00010, Vang02g02420, Vang0715s00010, Vang07g05640, Vang06g07890, Vang0610s00030, Vang11g02720, Vang10g00700, Vang04g13140, Vang02g04330, Vang1010s00030, Vang1086s00020,
Vang0450s00030, Vang06g09910, Vang0039ss00150, Vang11g02610, Vang08g01120, Vang0897s00070, Vang05g08240, Vang0022ss04150, Vang02g05280, Vang0002ss01620, Vang07g01410, Vang02g14990, Vang09g00960, Vang0013ss00900, Vang06g19210, Vang06g17440, Vang06g14680, Vang11g00360, Vang0039ss01140, Vang02g03890, Vang02g06200, Vang09g08670, Vang03g03190, Vang02g02280, Vang04g08020,
Vang02g11210, Vang01g07950, Vang03g13320, Vang02g00990, Vang03g10500, Vang0022ss02510, Vang0134s00030, Vang0333s00170, Vang01g17610, Vang08g03000, Vang04g04700, Vang01g12890, Vang03g11500, Vang0508s00020, Vang11g03840, Vang09g03410, Vang11g01930, Vang06g07020, Vang03g13340, Vang0045ss01540, Vang0932s00010, Vang0109s00590, Vang04g12960, Vang02g04550, Vang0002ss01400,
Vang0041ss00760, Vang08g04640, Vang0010ss02660, Vang03g01320, Vang04g16860, Vang0577s00030, Vang10g00240, Vang05g05170, Vang08g00910, Vang01g12790, Vang1927s00010, Vang0300s00210, Vang01g06650, Vang01g05160, Vang07g05920, Vang0304s00220, Vang04g09240, Vang0229s00170, Vang04g14710, Vang04g02110, Vang10g04060, Vang06g03270, Vang0304s00210, Vang10g05530, Vang04g03700,
Vang06g16370, Vang0039ss01610, Vang0065ss00260, Vang01g17780, Vang02g03490, Vang0148s00270, Vang06g17020, Vang0376s00170, Vang03g10760, Vang0892s00010, Vang0374s00190, Vang03g07050, Vang01g00010, Vang0005s00560, Vang11g17540, Vang06g22160, Vang06g03870, Vang11g13970, Vang0312s00080, Vang05g06040, Vang0156s00310, Vang02g02290, Vang07g04460, Vang0053ss00160, Vang09g02970,
Vang08g06600, Vang0052ss00370, Vang11g00090, Vang05g00860, Vang04g08850, Vang02g13810, Vang0016ss00070, Vang11g00610, Vang0471s00100, Vang0216s00180, Vang0669s00040, Vang0654s00090, Vang01g05960, Vang07g00140, Vang09g08920, Vang0255s00140, Vang07g02320, Vang06g04660, Vang01g16370, Vang11g00650, Vang0174s00090, Vang10g00780, Vang07g06290, Vang03g00130, Vang03g13200,
Vang03g14760, Vang0033ss00640, Vang02g11090, Vang01g00050, Vang03g13500, Vang0949s00030, Vang01g09270, Vang11g06850, Vang08g02450, Vang06g04360, Vang11g00740, Vang06g13480, Vang0112s00050, Vang11g02250, Vang0312s00010, Vang11g18650, Vang0062ss00290, Vang0374s00060, Vang0790s00030, Vang0070s00180, Vang01g07300, Vang02g10430, Vang04g08710, Vang0179s00130, Vang04g08610,
Vang07g03510, Vang08g05270, Vang0063ss00870, Vang04g12340, Vang0999s00010, Vang0029ss00630, Vang0038s00340, Vang0595s00010, Vang09g01060, Vang0395s00090, Vang0510s00040, Vang0126s00350, Vang04g08270, Vang05g01800, Vang0082s00410, Vang0022ss02640, Vang09g05360, Vang0784s00040, Vang0387s00260, Vang02g06580, Vang0002ss00890, Vang0017s00620, Vang0387s00090, Vang0071ss00840, Vang11g00190,
Vang03g01570, Vang03g17400, Vang09g01440, Vang03g13880, Vang08g01650, Vang03g02430, Vang0205s00200, Vang01g16460, Vang0172s00680, Vang07g05420, Vang1905s00010, Vang10g01170, Vang02g01210, Vang0103s00010, Vang05g00950, Vang04g05080, Vang03g10220, Vang0103s00200, Vang0021ss01930, Vang11g05020, Vang0017s00310, Vang0528s00060, Vang08g06380, Vang10g04570, Vang07g05620,
Vang06g15940, Vang04g05190, Vang11g10190, Vang0758s00010, Vang0871s00040, Vang0016ss00200, Vang0076s00560, Vang01g00280, Vang0058ss00220, Vang01g15900, Vang04g13070, Vang0259s00110, Vang04g00810, Vang01g00300, Vang0703s00040, Vang07g06830, Vang07g05760, Vang0071ss01110, Vang06g23960, Vang0109s00470, Vang08g00450, Vang0069ss01180, Vang0250s00090, Vang11g01460, Vang0013ss00330,
Vang02g10270, Vang11g08270, Vang0182s00480, Vang0053ss00300, Vang11g15500, Vang0076s00270, Vang0029ss00470, Vang1188s00010, Vang06g21640, Vang11g05200, Vang11g14720, Vang0041s00410, Vang0228s00270, Vang08g04840, Vang0767s00040, Vang0221s00190, Vang04g08800, Vang05g01420, Vang04g10180, Vang03g00370, Vang02g04570, Vang02g14730, Vang02g07070, Vang01g07670, Vang03g16660,
Vang06g24310, Vang07g04270, Vang0002ss01070, Vang02g01240, Vang10g05300, Vang09g04150, Vang03g14430, Vang0022ss00450, Vang0763s00020, Vang03g15060, Vang0027ss00420, Vang02g10050, Vang0361s00100, Vang05g04440, Vang0026ss00290, Vang03g16850, Vang0155s00130, Vang08g05520, Vang0126s00020, Vang0156s00490, Vang0182s00460, Vang01g04850, Vang06g00740, Vang11g17700, Vang04g05290,
Vang04g02650, Vang03g16110, Vang05g07220, Vang06g14780, Vang04g05180, Vang08g02020, Vang03g13480, Vang07g04400, Vang08g02430, Vang0789s00080, Vang07g08390, Vang10g05560, Vang06g25720, Vang02g15800, Vang0712s00020, Vang06g21110, Vang11g08960, Vang0380s00030, Vang01g06150, Vang0010ss02910, Vang06g24880, Vang0076s00250, Vang06g22630, Vang01g12670, Vang06g01370,
Vang0206s00170, Vang0276s00230, Vang03g14730, Vang0726s00030, Vang0374s00020, Vang0610s00010, Vang03g08830, Vang01g06710, Vang0374s00150, Vang1002s00010, Vang05g05340, Vang06g09440, Vang0064ss00640, Vang11g09090, Vang05g03760, Vang0395s00060, Vang0032ss00740, Vang06g03200, Vang0730s00010, Vang06g22350, Vang02g06640, Vang11g07650, Vang0612s00020, Vang05g03850, Vang02g14720,
Vang1709s00010, Vang0818s00020, Vang0062ss00710, Vang01g14370, Vang04g06300, Vang0069ss01420, Vang0295s00030, Vang0149s00330, Vang05g06650, Vang0216s00290, Vang01g15030, Vang0772s00030, Vang11g07580, Vang0121s00580, Vang0335s00120, Vang06g18260, Vang07g07550, Vang04g11360, Vang08g05330, Vang05g02160, Vang02g04820, Vang11g17130, Vang0930s00020, Vang0159s00090, Vang0016ss00120,
Vang05g03360, Vang0706s00060, Vang09g01630, Vang04g04110, Vang10g05760, Vang0172s00250, Vang03g00540, Vang04g08420, Vang0214s00140, Vang04g03370, Vang10g02120, Vang05g06690, Vang0145s00260, Vang0179s00140, Vang10g05440, Vang06g14630, Vang02g04190, Vang0174s00420, Vang0010ss03240, Vang0039ss01090, Vang0623s00130, Vang09g01140, Vang07g02180, Vang02g09040, Vang0004ss00990,
Vang0087s00330, Vang06g02940, Vang06g10210, Vang1445s00010, Vang06g01550, Vang0065s00290, Vang01g13760, Vang0304s00230, Vang02g04210, Vang0200s00260, Vang03g12830, Vang04g09550, Vang0058ss00110, Vang03g06770, Vang01g16430, Vang0011ss00140, Vang06g25520, Vang07g01450, Vang04g11170, Vang0002ss01140, Vang04g01280, Vang05g09530, Vang0004ss00970, Vang0110s00450, Vang01g02660,
Vang01g16000, Vang0203s00100, Vang2871s00010, Vang01g13810, Vang0221s00390, Vang0172s00670, Vang03g11210, Vang04g10850, Vang03g05720, Vang03g18250, Vang06g08560, Vang02g00780, Vang0176s00130, Vang11g17550, Vang0022ss03720, Vang11g08850, Vang06g00340, Vang04g05810, Vang0293s00180, Vang0533s00020, Vang03g12080, Vang0286s00020, Vang05g09170, Vang0002ss01700, Vang03g00200
